Ectoine biosynthesis in Maritimibacter alkaliphilus HTCC2654

Class: Amine and polyamine biosynthesis. Proteins placed by automatic annotation (unreviewed entries).

Sub-pathway: L-ectoine from L-aspartate 4-semialdehyde
Step 1 of 3: diaminobutyrate--2-oxoglutarate transaminase (EC 2.6.1.76). Genes: RB2654_11683 (A3VFP2)
  L-2,4-diaminobutanoate + 2-oxoglutarate = L-aspartate 4-semialdehyde + L-glutamate [RHEA:11160]
Step 2 of 3: diaminobutyrate acetyltransferase (EC 2.3.1.178). Genes: ectA (RB2654_11678, A3VFP1)
  L-2,4-diaminobutanoate + acetyl-CoA = (2S)-4-acetamido-2-aminobutanoate + CoA + H(+) [RHEA:16901]
Step 3 of 3: ectoine synthase (EC 4.2.1.108). Genes: ectC (RB2654_11688, A3VFP3)
  (2S)-4-acetamido-2-aminobutanoate = L-ectoine + H2O [RHEA:17281]
